Glutathione metabolism in Fusobacterium nucleatum subsp vincentii 3 1 36A2
Subsystem of AGORA2 Fusobacterium nucleatum subsp vincentii 3 1 36A2, a genome-scale metabolic model of Fusobacterium nucleatum subsp vincentii 3 1 36A2, version 2.01. It holds 4 reactions and 5 genes.

1. (5-Glutamyl)-peptide:amino-acid 5-glutamyltransferase, EC 2.3.2.2
   L-3-Cyanoalanine + L-glutamate + H+ ⇌ gamma-Glutamyl-beta-cyanoalanine + H2O  (cytosol)
   Genes: 68766.4.peg.986 or 68766.4.peg.1185
   MetaNetX MNXR74185

2. (5-Glutamyl)-peptide:amino-acid 5-glutamyltransferase, EC 2.3.2.2
   L-3-Cyanoalanine + L-glutamate + 2 H+ → gamma-Glutamyl-3-aminopropiononitrile + CO2 + H2O  (cytosol)
   Genes: 68766.4.peg.986 or 68766.4.peg.1185
   MetaNetX MNXR79647

3. Alanyl Aminopeptidase (Cys-Gly), EC 3.4.11.1, 3.4.11.2, 3.4.11.23, 3.4.13.-, 3.4.13.18
   L-cysteinylglycine + H2O → L-cysteine + Glycine  (cytosol)
   Genes: 68766.4.peg.1380 or 68766.4.peg.1407 or 68766.4.peg.289
   Rhea 28786; KEGG R00899; MetaNetX MNXR95828

4. Gamma-glutamyltransferase, EC 2.3.2.2
   L-cysteinylglycine + L-glutamate → Reduced glutathione + H2O  (cytosol)
   Genes: 68766.4.peg.986 or 68766.4.peg.1185
   MetaNetX MNXR31648

Genes: 68766.4.peg.986, 68766.4.peg.1185, 68766.4.peg.1380, 68766.4.peg.1407, 68766.4.peg.289